A KEGG organism pathway
Organism: Halorientalis sp. IM1011 (Prokaryotes > Archaea > Methanobacteriota > Halorientalis)
Projected from a reference pathway through KEGG orthologs, so not all of it need apply to this organism.

[Reaction sequence 1]
1. Pyruvate => (R)-2-Methylmalate. Acetyl-CoA + Pyruvate + H2O <=> (R)-2-Methylmalate + CoA (R07399, EC 2.3.3.21). Catalysed by (R)-citramalate synthase: BV210_05735.
2. (R)-2-Methylmalate <=> 2-Methylmaleate. (R)-2-Methylmalate <=> 2-Methylmaleate + H2O (R03896, EC 4.2.1.35). Catalysed by 3-isopropylmalate/(R)-2-methylmalate dehydratase large subunit: BV210_00295; 3-isopropylmalate/(R)-2-methylmalate dehydratase small subunit: BV210_00290.
3. 2-Methylmaleate <=> D-erythro-3-Methylmalate. 2-Methylmaleate + H2O <=> D-erythro-3-Methylmalate (R03898, EC 4.2.1.35). Catalysed by 3-isopropylmalate/(R)-2-methylmalate dehydratase large subunit: BV210_00295; 3-isopropylmalate/(R)-2-methylmalate dehydratase small subunit: BV210_00290.
4. D-erythro-3-Methylmalate <=> 2-Oxobutanoate. 2-Oxobutanoate + CO2 + NADH + H+ <=> D-erythro-3-Methylmalate + NAD+ (R00994, EC 1.1.1.85). Catalysed by 3-isopropylmalate dehydrogenase: BV210_00270.

[Further reactions]
Pyruvate => (S)-2-Acetolactate. (S)-2-Acetolactate + CO2 <=> 2 Pyruvate (R00226, EC 2.2.1.6). Catalysed by acetolactate synthase I/II/III large subunit: BV210_00310; acetolactate synthase I/III small subunit: BV210_00305.
Itaconate <=> Itaconyl-CoA. ATP + Itaconate + CoA <=> ADP + Orthophosphate + Itaconyl-CoA (R02404, EC 6.2.1.5). Catalysed by succinyl-CoA synthetase alpha subunit: BV210_15875; succinyl-CoA synthetase beta subunit: BV210_15880.
(3S)-Citramalyl-CoA <=> Itaconyl-CoA. (3S)-Citramalyl-CoA <=> Itaconyl-CoA + H2O (R02491, EC 4.2.1.56). Catalysed by itaconyl-CoA hydratase: BV210_16875.

The pathway described above: C5-Branched dibasic acid metabolism - Halorientalis sp. IM1011
KEGG pathway hali00660
Class: Metabolism > Carbohydrate metabolism

[Modules complete in this genome]
Isoleucine biosynthesis, pyruvate => 2-oxobutanoate (M00535)
